Organism: Onchocerca ochengi. Proteins placed by automatic annotation (unreviewed entries).

Member: hexokinase (EC 2.7.1.1); glucokinase (EC 2.7.1.2). Genes: NOO_LOCUS5897 (A0A182ECV1), NOO_LOCUS7410 (A0A182EH36), NOO_LOCUS11418 (A0A182ETE3), NOO_LOCUS10628 (A0A3P7ME51)
  D-glucose + ATP = D-glucose 6-phosphate + ADP + H(+) [RHEA:17825]
  a D-hexose + ATP = a D-hexose 6-phosphate + ADP + H(+) [RHEA:22740]
  D-fructose + ATP = D-fructose 6-phosphate + ADP + H(+) [RHEA:16125]
Member: hexokinase (EC 2.7.1.1); glucokinase (EC 2.7.1.2). Genes: NOO_LOCUS1002 (A0A182DZ92)
  D-glucose + ATP = D-glucose 6-phosphate + ADP + H(+) [RHEA:17825]
  a D-hexose + ATP = a D-hexose 6-phosphate + ADP + H(+) [RHEA:22740]
  D-fructose + ATP = D-fructose 6-phosphate + ADP + H(+) [RHEA:16125]
  D-mannose + ATP = D-mannose 6-phosphate + ADP + H(+) [RHEA:11028]

Pathway: hexose metabolism (carbohydrate metabolism) in Onchocerca ochengi.
